Pathway: Toll-like receptor signaling pathway - Acinonyx jubatus (cheetah)
KEGG pathway aju04620
Organism: Acinonyx jubatus (cheetah) (Eukaryotes > Animals > Mammals > Carnivora)
Genes are placed on KEGG's reference pathway by orthology. The organism may not use every step.
Class: Organismal Systems > Immune system

Interactions and regulation (reference wiring, genes placed by orthology)
Key: -> activation, -| inhibition, => induced expression, =| repressed expression, --- binding, -+- dissociation, ..> indirect effect, -/- lost interaction, ... state change.
TLR1 --- TLR2
TLR2 -> RAC1; the complex of MYD88 + TOLLIP + TIRAP
RAC1 -> PIK3CA group (PIK3CA, PIK3CB, PIK3CD, PIK3R2, PIK3R3, PIK3R1)
PIK3CA group -> AKT3/AKT2/AKT1 (indirect effect)
AKT3/AKT2/AKT1 -> NFKB1/RELA (indirect effect)
NFKB1/RELA => TNF; IL1B; IL6; IL12A/IL12B; CXCL8; CCL5; 106980415 [CCL4]
LY96 --- TLR4
TLR4 -> MYD88; TICAM2
TICAM2 -> TICAM1
TICAM1 -> TRAF3; the complex of TRAF6 + RIPK1
the complex of TRAF6 + RIPK1 -> MAP3K7
MAP3K7 -> IKBKB; MAP2K3/MAP2K6; MAP2K4/MAP2K7 (phosphorylation)
IKBKB phosphorylates NFKBIA
NFKBIA -| NFKB1/RELA
MAP2K4/MAP2K7 phosphorylates MAPK9/MAPK10/MAPK8
MAPK9/MAPK10/MAPK8 phosphorylates FOS/JUN
FOS/JUN => TNF; IL1B; IL6; IL12A/IL12B; CXCL8; CCL5; 106980415 [CCL4]
MAP2K3/MAP2K6 phosphorylates MAPK14 group (MAPK14, MAPK13, MAPK12, MAPK11)
MAPK14 group -> FOS/JUN
TRAF3 -> the complex of TBK1 + IKBKE
the complex of TBK1 + IKBKE -> IRF7; IRF3 (phosphorylation)
IRF7 => 106971015 [IFNA] group (106971015 [IFNA], 106971043 [IFNA], 106971134 [IFNA], 106989747 [IFNA], 128312015 [IFNA], 128312017 [IFNA], 128312193 [IFNA]); IFNB1
IRF3 => CD40; CD80; CD86; IFNB1; CXCL10; CXCL11; CXCL9
MYD88 -> the complex of IRAK1 + IRAK4; FADD
FADD -> CASP8
the complex of IRAK1 + IRAK4 -> TRAF6
TRAF6 -> MAP3K7; IRF5
IRF5 => TNF; IL1B; IL6; IL12A/IL12B; CXCL8; CCL5; 106971015 [IFNA] group; IFNB1
IRF5 is linked to 106980415 [CCL4] (relation type not given)
TLR6 --- TLR2
CD14 -> TLR4
the complex of MYD88 + TIRAP -> TRAF6
TAB1 --- TAB2; MAP3K7
the complex of IKBKB + CHUK + IKBKG -> NFKB1
TLR5 -> MYD88
RIPK1 -| TRAF6
MAP3K8 -| NFKB1
MAP3K8 phosphorylates MAP2K1/MAP2K2
MAP2K1/MAP2K2 phosphorylates MAPK3/MAPK1
MAPK3/MAPK1 -> FOS/JUN
TLR9 -> MYD88
MYD88 -> IRAK1
TLR3 -> TICAM1
TLR7/TLR8 --- MYD88
IRAK4 --- TRAF6
IRAK4 -> IRAK1 (phosphorylation)
IRAK1 -> IRF7 (phosphorylation)
TRAF6 -> IRF7 (phosphorylation)
SPP1 -> IRF7
CHUK phosphorylates IRF7
106971015 [IFNA] group -> IFNAR1/IFNAR2
IFNAR1/IFNAR2 -> JAK1; TYK2
TYK2 -> the complex of IRF9 + STAT2 + STAT1
the complex of IRF9 + STAT2 + STAT1 => CXCL10; CXCL11
JAK1 -> the complex of IRF9 + STAT2 + STAT1
IFNB1 -> IFNAR1/IFNAR2
STAT1 => CXCL9

Genes
PIK3CA (106973880): phosphatidylinositol 4,5-bisphosphate 3-kinase catalytic subunit alpha isoform [K00922; EC 2.7.1.153]
PIK3CB (106984265): phosphatidylinositol 4,5-bisphosphate 3-kinase catalytic subunit beta isoform isoform X1 [K00922; EC 2.7.1.153]
PIK3CD (106984896): phosphatidylinositol 4,5-bisphosphate 3-kinase catalytic subunit delta isoform isoform X1 [K00922; EC 2.7.1.153]
CTSK (106979872): cathepsin K [K01371; EC 3.4.22.38]
FADD (106982870): FAS-associated death domain protein [K02373]
NFKB1 (106984704): nuclear factor NF-kappa-B p105 subunit [K02580]
PIK3R2 (106969150): phosphatidylinositol 3-kinase regulatory subunit beta [K02649]
PIK3R3 (106973297): LOW QUALITY PROTEIN: phosphatidylinositol 3-kinase regulatory subunit gamma [K02649]
PIK3R1 (106976917): phosphatidylinositol 3-kinase regulatory subunit alpha isoform X2 [K02649]
RIPK1 (106976163): receptor-interacting serine/threonine-protein kinase 1 [K02861; EC 2.7.11.1]
TNF (106983958): tumor necrosis factor superfamily, member 2 [K03156]
CD40 (106968979): tumor necrosis factor receptor superfamily member 5 [K03160]
TRAF3 (106975974): TNF receptor-associated factor 3 [K03174]
TRAF6 (106976941): TNF receptor-associated factor 6 [K03175; EC 2.3.2.27]
MAP2K1 (106980282): dual specificity mitogen-activated protein kinase kinase 1 isoform X2 [K04368; EC 2.7.12.2]
MAP2K2 (106975474): dual specificity mitogen-activated protein kinase kinase 2 [K04369; EC 2.7.12.2]
MAPK3 (106969232): mitogen-activated protein kinase 3 isoform X2 [K04371; EC 2.7.11.24]
MAPK1 (106990008): mitogen-activated protein kinase 1 [K04371; EC 2.7.11.24]
FOS (106974355): protein c-Fos [K04379]
CD14 (106967599): monocyte differentiation antigen CD14 [K04391]
RAC1 (106982604): ras-related C3 botulinum toxin substrate 1 isoform X2 [K04392]
CASP8 (106987995): caspase-8 [K04398; EC 3.4.22.61]
TAB1 (106981055): TAK1-binding protein 1 [K04403]
TAB2 (106987183): TAK1-binding protein 2 [K04404]
MAP3K8 (106977317): mitogen-activated protein kinase kinase kinase 8 [K04415; EC 2.7.11.25]
MAP3K7 (106983077): mitogen-activated protein kinase kinase kinase 7 isoform X1 [K04427; EC 2.7.11.25]
MAP2K4 (106986552): dual specificity mitogen-activated protein kinase kinase 4 isoform X1 [K04430; EC 2.7.12.2]
MAP2K7 (106970785): dual specificity mitogen-activated protein kinase kinase 7 isoform X1 [K04431; EC 2.7.12.2]
MAP2K3 (106981449): dual specificity mitogen-activated protein kinase kinase 3 [K04432; EC 2.7.12.2]
MAP2K6 (106988444): dual specificity mitogen-activated protein kinase kinase 6 isoform X1 [K04433; EC 2.7.12.2]
MAPK9 (106969894): mitogen-activated protein kinase 9 isoform X1 [K04440; EC 2.7.11.24]
MAPK10 (106970668): mitogen-activated protein kinase 10 isoform X3 [K04440; EC 2.7.11.24]
MAPK8 (106989581): mitogen-activated protein kinase 8 isoform X1 [K04440; EC 2.7.11.24]
MAPK14 (106972759): mitogen-activated protein kinase 14 isoform X1 [K04441; EC 2.7.11.24]
MAPK13 (106972806): mitogen-activated protein kinase 13 isoform X1 [K04441; EC 2.7.11.24]
MAPK12 (106987636): mitogen-activated protein kinase 12 isoform X1 [K04441; EC 2.7.11.24]
MAPK11 (106987637): mitogen-activated protein kinase 11 isoform X1 [K04441; EC 2.7.11.24]
JUN (106974986): transcription factor AP-1 [K04448]
AKT3 (106975558): RAC-gamma serine/threonine-protein kinase isoform X2 [K04456; EC 2.7.11.1]
AKT2 (106979622): RAC-beta serine/threonine-protein kinase isoform X1 [K04456; EC 2.7.11.1]
AKT1 (106985046): RAC-alpha serine/threonine-protein kinase [K04456; EC 2.7.11.1]
CHUK (106966935): inhibitor of nuclear factor kappa-B kinase subunit alpha isoform X1 [K04467; EC 2.7.11.10]
IL1B (106976013): interleukin 1 beta [K04519]
IRF9 (106987855): interferon regulatory factor 9 [K04693]
MYD88 (106966692): myeloid differentiation primary response protein MyD88 [K04729]
IRAK1 (113597389): interleukin-1 receptor-associated kinase 1 isoform X1 [K04730; EC 2.7.11.1]
IRAK4 (106978292): interleukin-1 receptor-associated kinase 4 isoform X1 [K04733; EC 2.7.11.1]
NFKBIA (106965509): NF-kappa-B inhibitor alpha [K04734]
RELA (106971136): transcription factor p65 [K04735]
IFNAR1 (106966457): interferon receptor 1 [K05130]
IFNAR2 (106966459): interferon receptor 2 [K05131]
TLR1 (106982325): toll-like receptor 1 [K05398]
106974490: lipopolysaccharide-binding protein-like isoform X1 [K05399]
106974502: lipopolysaccharide-binding protein isoform X1 [K05399]
LY96 (106968368): lymphocyte antigen 96 [K05400]
TLR3 (106982233): toll-like receptor 3 [K05401]
TOLLIP (106987388): toll-interacting protein [K05402]
TIRAP (106974926): toll-interleukin 1 receptor (TIR) domain-containing adaptor protein [K05403]
TLR7 (106971060): toll-like receptor 7 [K05404]
IL6 (106982277): interleukin 6 [K05405]
IL12A (106969467): interleukin 12A [K05406]
TICAM2 (106978930): TIR domain-containing adapter molecule 2 [K05409]
TBK1 (106981360): serine/threonine-protein kinase TBK1 isoform X1 [K05410; EC 2.7.11.10]
IRF3 (106983140): interferon regulatory factor 3 isoform X3 [K05411]
CD80 (106968282): T-lymphocyte activation antigen CD80 isoform X1 [K05412]
CD86 (106984101): T-lymphocyte activation antigen CD86 isoform X2 [K05413]
106971015: interferon alpha [K05414]
106971043: interferon alpha [K05414]
106971134: interferon alpha [K05414]
106989747: interferon alpha [K05414]
128312015: interferon alpha [K05414]
128312017: interferon alpha [K05414]
128312193: interferon alpha [K05414]
IFNB1 (106971145): interferon beta [K05415]
CXCL9 (106981668): C-X-C motif chemokine 9 [K05416]
IL12B (106967679): interleukin 12B [K05425]
TICAM1 (113596324): toll-like receptor adapter molecule 1 [K05842]
SPP1 (106976213): osteopontin isoform X1 [K06250]
IKBKB (106990012): inhibitor of nuclear factor kappa-B kinase subunit beta isoform X1 [K07209; EC 2.7.11.10]
IKBKG (106988817): inhibitor of nuclear factor kappa-B kinase subunit gamma [K07210]
IKBKE (106972924): inhibitor of nuclear factor kappa-B kinase subunit epsilon isoform X1 [K07211; EC 2.7.11.10]
IRF5 (106973897): interferon regulatory factor 5 [K09446]
IRF7 (106988905): interferon regulatory factor 7 [K09447]
CXCL8 (106982166): interleukin 8 [K10030]
TLR2 (106982476): toll-like receptor 2 [K10159]
TLR4 (106977278): toll-like receptor 4 isoform X1 [K10160]
TLR9 (128314899): toll-like receptor 9 [K10161]
TLR5 (106989362): toll-like receptor 5 [K10168]
TLR6 (106982324): LOW QUALITY PROTEIN: toll-like receptor 6 [K10169]
TLR8 (106971061): toll-like receptor 8 [K10170]
JAK1 (106983739): tyrosine-protein kinase JAK1 [K11217; EC 2.7.10.2]
TYK2 (106980310): non-receptor tyrosine-protein kinase TYK2 [K11219; EC 2.7.10.2]
STAT1 (106979712): signal transducer and activator of transcription 1 [K11220]
STAT2 (106986878): signal transducer and activator of transcription 2 [K11221]
CCL5 (106980412): C-C motif chemokine 5 [K12499]
CXCL10 (106982115): C-X-C motif chemokine 10 [K12671]
CXCL11 (106981971): C-X-C motif chemokine 11 [K12672]
106980415: C-C motif chemokine 4 [K12964]
